MapMan bin: External stimuli response > light
Species: Beta vulgaris subsp. vulgaris
Database: MapMan bin assignment (MapMan store resource 534)
Identifier: 26.1
Parent bin: External stimuli response
Child terms with annotated genes: External stimuli response > light > red/far red light (15); External stimuli response > light > UV-A/blue light (27); External stimuli response > light > UV-B light (3)

External stimuli response > light > red/far red light (15):
- bv5_099340_kckq
- bv1_003520_hmcf
- bv4_079320_gsmr
- bv9_204280_xomu
- bv_009730_sjwa
- bv9_206360_oyao
- bv2_041440_ihyp
- bv7_163960_fsog
- bv8_181440_dgqf
- bv7_167440_jfxh
- bv5_111640_txnz
- bv7_172860_jqds
- bv6_132500_pceq
- bv3_054250_iytt
- bv8_185250_oakx

External stimuli response > light > UV-A/blue light (27):
- bv1_009090_emoj
- bv1_012190_rzko
- bv1_014620_pnwp
- bv2_034990_twny
- bv3_049090_cxmm
- bv3_056750_gpsu
- bv3_060900_tcwq
- bv3_064570_wjju
- bv3_065070_ixyi
- bv5_109820_hfsw
- bv5_110950_cnxp
- bv5_113160_mzap
- bv5_115830_yjii
- bv5_126680_zcmn
- bv6_140160_fnct
- bv6_141490_ncmt
- bv6_149840_tdcj
- bv6_154070_dnnd
- bv6_154670_kfaj
- bv6_154770_kcxz
- bv6_155050_yefe
- bv7_159520_mznz
- bv7_168260_jzca
- bv7_174900_kkgj
- bv8_198410_uhfk
- bv9_216030_imyp
- bv9_217290_hqxy

External stimuli response > light > UV-B light (3):
bv2_042860_ixzz, bv4_097290_mknp, bv3_070510_azad
